Isopentenyl diphosphate biosynthesis via DXP pathway in Hordeum vulgare subsp. vulgare

Class: Isoprenoid biosynthesis. Proteins placed by automatic annotation (unreviewed entries).

Sub-pathway: isopentenyl diphosphate from 1-deoxy-D-xylulose 5-phosphate
Step 1 of 6: 1-deoxy-D-xylulose-5-phosphate reductoisomerase (EC 1.1.1.267). Genes: LOC123442344 (A0A8I6XH77)
  2-C-methyl-D-erythritol 4-phosphate + NADP(+) = 1-deoxy-D-xylulose 5-phosphate + NADPH + H(+) [RHEA:13717]
Step 4 of 6: 2-C-methyl-D-erythritol 2,4-cyclodiphosphate synthase (EC 4.6.1.12). Genes: F2D8Y9, LOC123403987 (A0A8I6YVS8)
  4-CDP-2-C-methyl-D-erythritol 2-phosphate = 2-C-methyl-D-erythritol 2,4-cyclic diphosphate + CMP [RHEA:23864]

Not placed at a step:
Other members. Genes: F2D816, LOC123445098 (A0A8I6XHU1)
